Pathway: D-Amino acid metabolism - Caldicellulosiruptor owensensis
KEGG pathway cow00470
Organism: Caldicellulosiruptor owensensis (Prokaryotes > Bacteria > other Bacillota > Caldicellulosiruptor)
Projected from a reference pathway through KEGG orthologs, so not all of it need apply to this organism.
Class: Metabolism > Metabolism of other amino acids

[Reactions]
L-Alanine <=> D-Alanine (R00401, EC 5.1.1.1). Catalysed by alanine racemase: Calow_1619.
D-Alanine => D-Alanyl-D-alanine. ATP + 2 D-Alanine <=> ADP + Orthophosphate + D-Alanyl-D-alanine (R01150, EC 6.3.2.4). Catalysed by D-alanine-D-alanine ligase: Calow_1724.
D-Glutamine => D-Glutamate. D-Glutamine + H2O <=> D-Glutamate + Ammonia (R01579, EC 3.5.1.2). Catalysed by phosphoribosylformylglycinamidine synthase subunit PurQ / glutaminase: Calow_1229.
D-Glutamate => UDP-N-acetylmuramoyl-L-alanyl-D-glutamate. ATP + UDP-N-acetylmuramoyl-L-alanine + D-Glutamate <=> ADP + Orthophosphate + UDP-N-acetylmuramoyl-L-alanyl-D-glutamate (R02783, EC 6.3.2.9). Catalysed by UDP-N-acetylmuramoylalanine--D-glutamate ligase: Calow_0621.
L-Glutamate <=> D-Glutamate (R00260, EC 5.1.1.3). Catalysed by glutamate racemase: Calow_1723.
LL-2,6-Diaminoheptanedioate <=> meso-2,6-Diaminoheptanedioate (R02735, EC 5.1.1.7). Catalysed by diaminopimelate epimerase: Calow_1808.
meso-2,6-Diaminoheptanedioate => L-Lysine. meso-2,6-Diaminoheptanedioate <=> L-Lysine + CO2 (R00451, EC 4.1.1.20). Catalysed by diaminopimelate decarboxylase: Calow_0636.
